One subsystem of 512402.5 (emmamglass/ProbioticsAndWomensHealth), a genome-scale metabolic model of Mycobacterium heraklionense: 8 reactions and 19 genes.
The model file names no subsystems; reactions are grouped by the subsystem or pathway that their identifiers have in BiGG, VMH, KEGG or MetaCyc, so a group may be only a fragment of its pathway.
Identifiers like bts:Btus_1061 are KEGG genes, often of other species, which seem to stand in for this genome's matching genes.

reaction | equation | compartment | EC | gene rule | PMID
2-phenyl-1,3-propanediol monocarbamate:NAD+ oxidoreductase | 2-Phenyl-1,3-propanediol monocarbamate + NAD ⇌ 3-Carbamoyl-2-phenylpropionaldehyde + NADH + H+ | cytosol | 1.1.1.1 | bts:Btus_1061 or mir:OCQ_50400 or mmin:MMIN_11400 or bxe:Bxe_B2357 or nao:Y958_21645 or mchi:AN480_23350 or toy:FO059_07865 or mthn:4412656_03991 or mhib:MHIB_14250 or mter:4434518_00136 or goq:ACH46_14595 or mmin:MMIN_00990 or efd:EFD32_0104 or gom:D7316_00146 or msm:MSMEG_6616 | -
4-hydroxy-5-phenyltetrahydro-1,3-oxazin-2-one:NAD+ oxidoreductase | 4-Hydroxy-5-phenyltetrahydro-1,3-oxazin-2-one + NAD → 5-Phenyl-1,3-oxazinane-2,4-dione + NADH + H+ | cytosol | 1.1.1.1 | bts:Btus_1061 or mir:OCQ_50400 or mmin:MMIN_11400 or bxe:Bxe_B2357 or nao:Y958_21645 or mchi:AN480_23350 or toy:FO059_07865 or mthn:4412656_03991 or mhib:MHIB_14250 or mter:4434518_00136 or goq:ACH46_14595 or mmin:MMIN_00990 or efd:EFD32_0104 or gom:D7316_00146 or msm:MSMEG_6616 | -
alcophosphamide:NAD+ oxidoreductase | Aldophosphamide + NADH + H+ ⇌ Alcophosphamide + NAD | cytosol | 1.1.1.1 | bts:Btus_1061 or mir:OCQ_50400 or mmin:MMIN_11400 or bxe:Bxe_B2357 or nao:Y958_21645 or mchi:AN480_23350 or toy:FO059_07865 or mthn:4412656_03991 or mhib:MHIB_14250 or mter:4434518_00136 or goq:ACH46_14595 or mmin:MMIN_00990 or efd:EFD32_0104 or gom:D7316_00146 or msm:MSMEG_6616 | -
4-Glutathionyl Cyclophosphamide Hydrolase | GSH + Aldophosphamide ⇌ 4-Glutathionyl cyclophosphamide + H2O | cytosol | 2.5.1.18 | cgc:Cyagr_0204 or amon:H9L24_15370 | -
Demethylcitalopram:Oxygen Oxidoreductase(Deaminating)(Flavin-Containing) | Demethylcitalopram + H2O + O2 → Methanamine + Citalopram aldehyde + H2O2 | cytosol | 1.4.3.4 | mid:MIP_03482 | -
Citalopram:oxygen oxidoreductase(deaminating)(flavin-containing) | Citalopram + H2O + O2 ⇌ (CH3)2NH + H2O2 + Citalopram aldehyde | cytosol | 1.4.3.4 | mid:MIP_03482 | -
Didemethylcitalopram:Oxygen Oxidoreductase(Deaminating)(Flavin-Containing) | Didemethylcitalopram + H2O + O2 → NH3 + H2O2 + Citalopram aldehyde | cytosol | 1.4.3.4 | mid:MIP_03482 | -
tamoxifen,NADPH:oxygen oxidoreductase (N-oxide-forming) | Tamoxifen + NADPH + O2 ⇌ Tamoxifen N-oxide + H2O + NADP | cytosol | 1.14.13.8 | lbi:LEPBI_I0245 | -

Subsystem: Drug metabolism - cytochrome P450